# Pentose phosphate pathway - Alistipes communis
KEGG pathway acou00030
Organism: Alistipes communis (Prokaryotes > Bacteria > Bacteroidota > Alistipes)
Projected from a reference pathway through KEGG orthologs, so not all of it need apply to this organism.
Class: Metabolism > Carbohydrate metabolism

[Pentose phosphate pathway (Pentose phosphate cycle) (module M00004, partly present)]
Step 1: beta-D-Glucose 6-phosphate => D-Glucono-1,5-lactone 6-phosphate. Reaction R02736 or R10907. No gene is listed for this step.
Step 2: D-Glucono-1,5-lactone 6-phosphate => 6-Phospho-D-gluconate. Reaction R02035. No gene is listed for this step.
Step 3: 6-Phospho-D-gluconate => D-Ribulose 5-phosphate. Reaction R01528 or R10221. No gene is listed for this step.
Step 4: D-Ribulose 5-phosphate <=> D-Xylulose 5-phosphate (R01529, EC 5.1.3.1). Catalysed by ribulose-phosphate 3-epimerase: A5CBH24_05350, A5CBH24_19590.
Step 5: From the product of step 3: D-Ribulose 5-phosphate <=> D-Ribose 5-phosphate. D-Ribose 5-phosphate <=> D-Ribulose 5-phosphate (R01056, EC 5.3.1.6). Catalysed by ribose 5-phosphate isomerase B: A5CBH24_26300.
Step 6: D-Ribose 5-phosphate + D-Xylulose 5-phosphate <=> Sedoheptulose 7-phosphate + D-Glyceraldehyde 3-phosphate. Sedoheptulose 7-phosphate + D-Glyceraldehyde 3-phosphate <=> D-Ribose 5-phosphate + D-Xylulose 5-phosphate (R01641, EC 2.2.1.1). Catalysed by transketolase: A5CBH24_05140.
Step 7: Sedoheptulose 7-phosphate + D-Glyceraldehyde 3-phosphate <=> D-Erythrose 4-phosphate + D-Fructose 6-phosphate. Reaction R08575. No gene is listed for this step.
Step 8: D-Erythrose 4-phosphate + D-Xylulose 5-phosphate <=> D-Fructose 6-phosphate + D-Glyceraldehyde 3-phosphate. D-Fructose 6-phosphate + D-Glyceraldehyde 3-phosphate <=> D-Erythrose 4-phosphate + D-Xylulose 5-phosphate (R01067, EC 2.2.1.1). Catalysed by transketolase: A5CBH24_05140.
Step 9: D-Fructose 6-phosphate <=> alpha-D-Glucose 6-phosphate. alpha-D-Glucose 6-phosphate <=> D-Fructose 6-phosphate (R13199, EC 5.3.1.9). Catalysed by glucose-6-phosphate isomerase: pgi (A5CBH24_08280).
Step 10: alpha-D-Glucose 6-phosphate <=> beta-D-Glucose 6-phosphate (R02739, EC 5.3.1.9). Catalysed by glucose-6-phosphate isomerase: pgi.

[Formaldehyde assimilation, ribulose monophosphate pathway (module M00345, partly present)]
Step 1: D-Ribulose 5-phosphate + Formaldehyde <=> D-arabino-Hex-3-ulose 6-phosphate. Reaction R05338. No gene is listed for this step.
Step 2: D-arabino-Hex-3-ulose 6-phosphate <=> D-Fructose 6-phosphate. Reaction R05339. No gene is listed for this step.
Step 3: D-Fructose 6-phosphate => D-Fructose 1,6-bisphosphate. ATP + D-Fructose 6-phosphate <=> ADP + D-Fructose 1,6-bisphosphate (R00756, EC 2.7.1.11). Catalysed by 6-phosphofructokinase 1: pfkA2 (A5CBH24_15880); ATP-dependent phosphofructokinase / diphosphate-dependent phosphofructokinase: pfp (A5CBH24_25880).
Step 4: D-Fructose 1,6-bisphosphate <=> D-Glyceraldehyde 3-phosphate. D-Fructose 1,6-bisphosphate <=> Glycerone phosphate + D-Glyceraldehyde 3-phosphate (R01068, EC 4.1.2.13). Catalysed by fructose-bisphosphate aldolase, class II: A5CBH24_15130; fructose-bisphosphate aldolase, class I: A5CBH24_01680.

[Further reactions]
- D-Ribose 5-phosphate <=> 5-Phospho-alpha-D-ribose 1-diphosphate. ATP + D-Ribose 5-phosphate <=> AMP + 5-Phospho-alpha-D-ribose 1-diphosphate (R01049, EC 2.7.6.1). Catalysed by ribose-phosphate pyrophosphokinase: prsA (A5CBH24_01840).
- D-Fructose 6-phosphate <=> D-Fructose 1,6-bisphosphate. Diphosphate + D-Fructose 6-phosphate <=> Orthophosphate + D-Fructose 1,6-bisphosphate (R00764, EC 2.7.1.90). Catalysed by ATP-dependent phosphofructokinase / diphosphate-dependent phosphofructokinase: pfp.
- alpha-D-Glucose 6-phosphate <=> beta-D-Fructose 6-phosphate (R02740, EC 5.3.1.9). Catalysed by glucose-6-phosphate isomerase: pgi.
- D-Ribose <=> D-Ribose 5-phosphate. ATP + D-Ribose <=> ADP + D-Ribose 5-phosphate (R01051, EC 2.7.1.15). Catalysed by ribokinase: rbsK_1 (A5CBH24_07590), rbsK_2 (A5CBH24_16660).
- alpha-D-Ribose 1-phosphate <=> D-Ribose 5-phosphate (R01057, EC 5.4.2.2). Catalysed by phosphoglucomutase: A5CBH24_24780.
- 2-Deoxy-D-ribose 5-phosphate <=> D-Glyceraldehyde 3-phosphate. 2-Deoxy-D-ribose 5-phosphate <=> D-Glyceraldehyde 3-phosphate + Acetaldehyde (R01066, EC 4.1.2.4). Catalysed by deoxyribose-phosphate aldolase: A5CBH24_07940.
- Deoxyribose <=> 2-Deoxy-D-ribose 5-phosphate. 2-Deoxy-D-ribose 5-phosphate + ADP <=> Deoxyribose + ATP (R02750, EC 2.7.1.15). Catalysed by ribokinase: rbsK_1, rbsK_2.

[Modules complete in this genome]
- PRPP biosynthesis, ribose-5P => PRPP (M00005)
